# Cysteine and methionine metabolism - Gallaecimonas pentaromativorans 10A
KEGG pathway gpm00270
Organism: Gallaecimonas pentaromativorans 10A
Derived from the reference map by orthology, which does not show that the pathway is active here.
Only part of this genome's gene assignments is listed here.
Class: Metabolism > Amino acid metabolism

Cysteine and methionine are sulfur-containing amino acids. Cysteine is synthesized from serine through different pathways in different organism groups. In bacteria and plants, cysteine is converted from serine (via acetylserine) by transfer of hydrogen sulfide. In animals, methionine-derived homocysteine is used as sulfur source and its condensation product with serine (cystathionine) is converted to cysteine. Cysteine is metabolized to pyruvate in multiple routes. Methionine is an essential amino acid, which animals cannot synthesize. In bacteria and plants, methionine is synthesized from aspartate. S-Adenosylmethionine (SAM), synthesized from methionine and ATP, is a methyl group donor in many important transfer reactions including DNA methylation for regulation of gene expression. SAM may also be used to regenerate methionine in the methionine salvage pathway.

## Reactions
  L-Methionine => S-Adenosyl-L-methionine. Orthophosphate + Diphosphate + S-Adenosyl-L-methionine <=> ATP + L-Methionine + H2O (R00177, EC 2.5.1.6). Catalysed by S-adenosylmethionine synthetase: metK (AAHF08_02525).
  5'-Methylthioadenosine => 5-Methylthio-D-ribose. 5'-Methylthioadenosine + H2O <=> Adenine + 5-Methylthio-D-ribose (R01401, EC 3.2.2.9). Catalysed by adenosylhomocysteine nucleosidase: mtnN (AAHF08_15590).
  L-Aspartate => 4-Phospho-L-aspartate. ATP + L-Aspartate <=> ADP + 4-Phospho-L-aspartate (R00480, EC 2.7.2.4). Catalysed by bifunctional aspartokinase / homoserine dehydrogenase 1: thrA (AAHF08_09840).
  L-Aspartate 4-semialdehyde <=> L-Homoserine. L-Homoserine + NAD+ <=> L-Aspartate 4-semialdehyde + NADH + H+ (R01773, EC 1.1.1.3). Catalysed by bifunctional aspartokinase / homoserine dehydrogenase 1: thrA.
  L-Aspartate 4-semialdehyde <=> L-Homoserine. L-Homoserine + NADP+ <=> L-Aspartate 4-semialdehyde + NADPH + H+ (R01775, EC 1.1.1.3). Catalysed by bifunctional aspartokinase / homoserine dehydrogenase 1: thrA.
  S-Adenosyl-L-homocysteine => S-Ribosyl-L-homocysteine. S-Adenosyl-L-homocysteine + H2O <=> S-Ribosyl-L-homocysteine + Adenine (R00194, EC 3.2.2.9). Catalysed by adenosylhomocysteine nucleosidase: mtnN.
  (S)-2-Aminobutanoate => gamma-L-Glutamyl-L-2-aminobutyrate. ATP + L-Glutamate + (S)-2-Aminobutanoate <=> ADP + Orthophosphate + gamma-L-Glutamyl-L-2-aminobutyrate (R10993, EC 6.3.2.2). Catalysed by glutamate---cysteine ligase: gshA (AAHF08_14845).
